Organism: Beta vulgaris subsp. vulgaris
Source: MapMan bin assignment (MapMan store resource 534)

Genes assigned to this bin (1):
- bv5_120240_aqgf

MapMan bin: Solute transport > primary active transport > V-type ATPase complex > peripheral V1 subcomplex > subunit F
Identifier: 24.1.1.2.6
Parent bin: Solute transport > primary active transport > V-type ATPase complex > peripheral V1 subcomplex
